# beta-Lactam resistance - Brachybacterium vulturis
KEGG pathway brz01501
Organism: Brachybacterium vulturis (Prokaryotes > Bacteria > Actinomycetota > Brachybacterium)
Genes are placed on KEGG's reference pathway by orthology. The organism may not use every step.
Only part of this genome's gene assignments is listed here.
Class: Human Diseases > Drug resistance: antimicrobial

Interactions and regulation (reference wiring, genes placed by orthology)
  Key: -> activation, -| inhibition, => induced expression, =| repressed expression, --- binding, -+- dissociation, ..> indirect effect, -/- lost interaction, ... state change.
  beta-Lactam antibiotics -| CFK38_14105 [ftsI]

Genes
  CFK38_05865: beta-glucosidase [K01207; EC 3.2.1.52]
  CFK38_16490: glycosyl hydrolase [K01207; EC 3.2.1.52]
  CFK38_14105: cell division protein FtsI [K03587; EC 3.4.16.4]
